Organism: Olea europaea
Source: MapMan bin assignment (PLAZA 5.0)

Genes assigned to this bin (5):
Oeu010000.1, Oeu010750.1, Oeu022054.1, Oeu041381.2, Oeu042947.1

MapMan bin: Lipid metabolism > sphingolipid biosynthesis > serine C-palmitoyltransferase regulator (ORM)
Identifier: 5.4.2
Parent bin: Lipid metabolism > sphingolipid biosynthesis
